Organism: Candidatus Methanomassiliicoccus intestinalis Issoire-Mx1. Proteins placed by automatic annotation (unreviewed entries).

Sub-pathway: glycerone phosphate from sn-glycerol 3-phosphate (anaerobic route)
Step 1 of 1: glycerol-3-phosphate dehydrogenase (EC 1.1.5.3). Genes: MMINT_04120 (R9T504)
  a quinone + sn-glycerol 3-phosphate = dihydroxyacetone phosphate + a quinol [RHEA:18977]

Pathway: glycerol degradation via glycerol kinase pathway (polyol metabolism) in Candidatus Methanomassiliicoccus intestinalis Issoire-Mx1.
